Organism: Sorghum bicolor
Source: MapMan bin assignment (PLAZA 5.0)

Kinase component (1):
LOC8065009

Kinase co-activator component (2):
LOC8055087, Sobic.004G027400

MapMan bin: DNA damage response > DNA damage sensing and signalling > DNA damage checkpoint activation > ATR-ATRIP DNA damage sensor complex
Identifier: 14.1.3.1
Parent bin: DNA damage response > DNA damage sensing and signalling > DNA damage checkpoint activation
Child terms with annotated genes: DNA damage response > DNA damage sensing and signalling > DNA damage checkpoint activation > ATR-ATRIP DNA damage sensor complex > kinase component ATR (1); DNA damage response > DNA damage sensing and signalling > DNA damage checkpoint activation > ATR-ATRIP DNA damage sensor complex > kinase co-activator component ATRIP (2)
